L-methionine biosynthesis via de novo pathway in Aspergillus puulaauensis

Class: Amino-acid biosynthesis. Proteins placed by automatic annotation (unreviewed entries).

Sub-pathway: L-homoserine from L-aspartate
Step 3 of 3: homoserine dehydrogenase (EC 1.1.1.3). Genes: APUU_30679S (A0A7R7XKX0), APUU_60860A (A0A7R7XUU7)
  L-homoserine + NADP(+) = L-aspartate 4-semialdehyde + NADPH + H(+) [RHEA:15761]

Not placed at a step:
Other members. Genes: MET6 (APUU_70632A, A0A7R7XWM7)
